LPS lipid A biosynthesis in Streptomyces inhibens

Class: Bacterial outer membrane biogenesis. Proteins placed by automatic annotation (unreviewed entries).

Member: UDP-N-acetylglucosamine diphosphorylase (EC 2.7.7.23); glucosamine-1-phosphate N-acetyltransferase (EC 2.3.1.157). Genes: glmU (DY245_20710, A0A371Q1K0)
  N-acetyl-alpha-D-glucosamine 1-phosphate + UTP + H(+) = UDP-N-acetyl-alpha-D-glucosamine + diphosphate [RHEA:13509]
  alpha-D-glucosamine 1-phosphate + acetyl-CoA = N-acetyl-alpha-D-glucosamine 1-phosphate + CoA + H(+) [RHEA:13725]
